Organism: Brassica napus
Source: MapMan bin assignment (PLAZA 5.0)

Genes assigned to this bin (4):
A03p07650, A10p22780, C03p08890, C09p60760

MapMan bin: Vesicle trafficking > post-Golgi trafficking > vesicle tethering > TRAPP-III-complex-specific components > component TRAPPC8/TRS85
Identifier: 22.3.4.7.1
Parent bin: Vesicle trafficking > post-Golgi trafficking > vesicle tethering > TRAPP-III-complex-specific components
